Pentose phosphate pathway in Luteipulveratus mongoliensis MN07-A0370

Genome GCF_001190945.1 (Actinomycetota); 6 of 8 orthologous groups present.

- Zwf, Glucose-6-phosphate dehydrogenase (COG0364; EC 1.1.1.49): VV02_RS14500 (WP_052592542.1, 514 aa), VV02_RS17610 (WP_052593585.1, 498 aa)
- Pgl, 6-phosphogluconolactonase (COG0363; EC 3.1.1.31): VV02_RS14490 (WP_052592539.1, 252 aa)
- Rpe, Ribulose-5-phosphate 3-epimerase (COG0036; EC 5.1.3.1): VV02_RS14005 (WP_052592380.1, 218 aa)
- RpiB, Ribose 5-phosphate isomerase B (COG0698; EC 5.3.1.6): VV02_RS18495 (WP_052597240.1, 155 aa)
- TktA, Transketolase (COG0021; EC 2.2.1.1): VV02_RS14515 (WP_245633213.1, 710 aa)
- TalB, Transaldolase (COG0176; EC 2.2.1.2): VV02_RS14510 (WP_052592546.1, 381 aa)
Not found in this genome: Gnd (COG0362), RpiA (COG0120)
